Fluorobenzoate degradation - Streptomyces fungicidicus
KEGG pathway sfug00364
Organism: Streptomyces fungicidicus (Prokaryotes > Bacteria > Actinomycetota > Streptomyces)
Derived from the reference map by orthology, which does not show that the pathway is active here.
Class: Metabolism > Xenobiotics biodegradation and metabolism

## Reactions
  5-Fluoromuconolactone => 2-Maleylacetate. 5-Fluoromuconolactone + H2O <=> 2-Maleylacetate + Hydrofluoric acid (R08120, EC 3.1.1.45). Catalysed by carboxymethylenebutenolidase: CNQ36_32345.
  4-Fluoromuconolactone => 2-Maleylacetate. 4-Fluoromuconolactone + H2O <=> 2-Maleylacetate + Hydrofluoric acid (R08121, EC 3.1.1.45). Catalysed by carboxymethylenebutenolidase: CNQ36_32345.

## Compounds on the reference map, across all species
Catechol; 2-Maleylacetate; 2-Chlorobenzoate; 2-Fluorobenzoate; 3-Fluorobenzoate; 4-Chlorobenzoate; 4-Fluorobenzoate; 4-Fluorobenzoyl-CoA; 4-Hydroxybenzoyl-CoA; 3,5-Dibromo-4-hydroxybenzoate; Bromoxynil; 4-Chlorobenzoyl-CoA; 2,4-Dichlorobenzoate; 2,4-Dichlorobenzoyl-CoA; Fluorobenzene; 3,5-Dibromo-4-hydroxybenzamide; 2,6-Dibromophenol; 2,6-Dibromohydroquinone; 2-Bromomaleylacetate; 3-Fluorocatechol; 4-Fluorocatechol; 3-Fluoro-cis,cis-muconate; 2-Fluoro-cis,cis-muconate; 4-Fluoromuconolactone; 5-Fluoromuconolactone; 3-Fluorocyclohexadiene-cis,cis-1,2-diol-1-carboxylate; 5-Fluorocyclohexadiene-cis,cis-1,2-diol-1-carboxylate; 4-Fluorocyclohexadiene-cis,cis-1,2-diol-1-carboxylate; 6-Fluorocyclohexadiene-cis,cis-1,2-diol-1-carboxylate; 2-Fluorocyclohexadiene-cis,cis-1,2-diol-1-carboxylate; 4-Fluorocyclohexadiene-cis,cis-1,2-diol; 1-Fluorocyclohexadiene-cis,cis-1,2-diol

## Related pathways
  Benzoate degradation
